Glycerolipid metabolism - Alysiella crassa
KEGG pathway acrs00561
Organism: Alysiella crassa (Prokaryotes > Bacteria > Betaproteobacteria > Alysiella)
The steps and any description are KEGG's general ones. This genome's genes are matched to them by orthology.
Class: Metabolism > Lipid metabolism

[Reactions]
  1-Acyl-sn-glycerol 3-phosphate => Phosphatidate. Phosphatidate + CoA <=> 1-Acyl-sn-glycerol 3-phosphate + Acyl-CoA (R02241, EC 2.3.1.51). Catalysed by 1-acyl-sn-glycerol-3-phosphate acyltransferase: LVJ80_01320, LVJ80_14640.
  1,2-Diacyl-sn-glycerol => Phosphatidate. ATP + 1,2-Diacyl-sn-glycerol <=> ADP + Phosphatidate (R02240, EC 2.7.1.107). Catalysed by diacylglycerol kinase (ATP): LVJ80_11025.
  D-Glycerate => 2-Phospho-D-glycerate. D-Glycerate + ATP <=> 2-Phospho-D-glycerate + ADP (R08572, EC 2.7.1.165). Catalysed by glycerate 2-kinase: LVJ80_04100.
  Acyl-[acyl-carrier protein] => Acyl phosphate. Acyl-[acyl-carrier protein] + Orthophosphate <=> Acyl phosphate + Acyl-carrier protein (R12240, EC 2.3.1.274). Catalysed by phosphate acyltransferase: plsX (LVJ80_03135).
